Organism: Arabidopsis thaliana
Source: MapMan bin assignment (Mercator4 X4, Ensembl Plants 39)

Genes assigned to this bin (1):
- PSBW (photosystem II reaction center W)

MapMan bin: Photosynthesis > photophosphorylation > photosystem II > PS-II complex > component PsbW
Identifier: 1.1.1.2.12
Parent bin: Photosynthesis > photophosphorylation > photosystem II > PS-II complex
